4 hydroxyphenylacetate catabolism in Tropicimonas sediminicola DSM 29339
Subsystem of EMBL GEMs Tropicimonas sediminicola DSM 29339, a genome-scale metabolic model of Tropicimonas sediminicola DSM 29339. It holds 8 reactions and 5 genes.
The model file names no subsystems; reactions are grouped by the subsystem or pathway that their identifiers have in BiGG, VMH, KEGG or MetaCyc, so a group may be only a fragment of its pathway.

1. 4 hydroxyphenylacetate 3 monooxygenase FADH2, EC 1.14.14.9
   FADH2 + O2 + 4-Hydroxyphenylacetate -> FAD + H2O + 3-4-Dihydroxyphenylacetate  (cytosol)
   Genes: WP_089234263.1

2. 3 4 dihydroxyphenylacetate 2 3 dioxygenase, EC 1.13.11.15
   O2 + 3-4-Dihydroxyphenylacetate -> H+ + 2-Hydroxy-5-carboxymethylmuconate-Semialdehyde  (cytosol)
   Genes: WP_089231780.1

3. 4 carboxy 2 hydroxymuconate 6 semialdehyde dehydrogenase, EC 1.2.1.60
   H2O + NAD+ + 2-Hydroxy-5-carboxymethylmuconate-Semialdehyde -> 2 H+ + NADH + 5-Carboxymethyl-2-hydroxymuconate  (cytosol)

4. 5 carboxymethyl 2 hydroxymuconate delta isomerase, EC 5.3.3.10
   5-Carboxymethyl-2-hydroxymuconate -> 5-Carboxy-2-oxohept-3-enedioate  (cytosol)

5. 5 carboxy 2 oxohept 3 enedioate decarboxylation
   H+ + 5-Carboxy-2-oxohept-3-enedioate -> CO2 + 2-Hydroxyhepta-2-4-dienedioate  (cytosol)
   Genes: WP_089235375.1

6. 2hh24dd hydratase
   H2O + 2-Hydroxyhepta-2-4-dienedioate -> 4-Hydroxy-2-ketopimelate  (cytosol)

7. 4h2kpi Lyase, EC 4.1.2.52
   4-Hydroxy-2-ketopimelate -> Pyruvate + Succinic semialdehyde  (cytosol)
   Genes: WP_089231875.1

8. 4 hydroxyphenylacetate 3 monooxygenase nadh, EC 1.14.14.9
   H+ + NADH + O2 + 4-Hydroxyphenylacetate -> H2O + NAD+ + 3-4-Dihydroxyphenylacetate  (cytosol)
   Genes: WP_089234263.1 or WP_089234265.1

Genes: WP_089231875.1, WP_089234263.1, WP_089231780.1, WP_089234265.1, WP_089235375.1